Organism: Hirschia baltica ATCC 49814. Proteins placed by automatic annotation (unreviewed entries).

Other members. Genes: Hbal_3073 (C6XID4)

Pathway: UMP biosynthesis via salvage pathway (pyrimidine metabolism) in Hirschia baltica ATCC 49814.
